Glycine biosynthesis in Planococcus lenghuensis

Class: Amino-acid biosynthesis. Proteins placed by automatic annotation (unreviewed entries).

Sub-pathway: glycine from L-serine
Step 1 of 1: glycine hydroxymethyltransferase (EC 2.1.2.1). Genes: glyA (B0X71_15035, A0A1Q2L404)
  (6R)-5,10-methylene-5,6,7,8-tetrahydrofolate + glycine + H2O = (6S)-5,6,7,8-tetrahydrofolate + L-serine [RHEA:15481]
